RNA biosynthesis > RNA polymerase II-dependent transcription > transcription co-activation > MEDIATOR complex > head module > component MED20
Brassica rapa, MapMan bin assignment (PLAZA 5.0)

Identifier: 15.3.4.4.1.7
Parent bin: RNA biosynthesis > RNA polymerase II-dependent transcription > transcription co-activation > MEDIATOR complex > head module

Genes assigned to this bin (1):
- BraA07t29585Z
